Organism: Eubacterium ramulus. Proteins placed by automatic annotation (unreviewed entries).

Sub-pathway: N(2)-acetyl-L-ornithine from L-glutamate
Step 1 of 4: amino-acid N-acetyltransferase (EC 2.3.1.1); glutamate N-acetyltransferase (EC 2.3.1.35). Genes: argJ (LG34_01660, A0A2V1JSJ5)
  L-glutamate + acetyl-CoA = N-acetyl-L-glutamate + CoA + H(+) [RHEA:24292]
  N(2)-acetyl-L-ornithine + L-glutamate = N-acetyl-L-glutamate + L-ornithine [RHEA:15349]
Step 3 of 4: N-acetyl-gamma-glutamyl-phosphate reductase (EC 1.2.1.38). Genes: argC (LG34_01650, A0A2V1JWG9)
  N-acetyl-L-glutamate 5-semialdehyde + phosphate + NADP(+) = N-acetyl-L-glutamyl 5-phosphate + NADPH + H(+) [RHEA:21588]
Step 4 of 4: acetylornithine transaminase (EC 2.6.1.11). Genes: argD (LG34_01675, A0A2V1JWL2)
  N(2)-acetyl-L-ornithine + 2-oxoglutarate = N-acetyl-L-glutamate 5-semialdehyde + L-glutamate [RHEA:18049]

Sub-pathway: carbamoyl phosphate from bicarbonate
Step 1 of 1: carbamoyl-phosphate synthase (glutamine-hydrolyzing) (EC 6.3.5.5). Genes: carA (LG34_06700, A0A2V1JUS2)
  hydrogencarbonate + L-glutamine + 2 ATP + H2O = carbamoyl phosphate + L-glutamate + 2 ADP + phosphate + 2 H(+) [RHEA:18633]
  L-glutamine + H2O = L-glutamate + NH4(+) [RHEA:15889]
Step 1 of 1: carbamoyl-phosphate synthase (glutamine-hydrolyzing) (EC 6.3.5.5); carbamoyl-phosphate synthase (ammonia) (EC 6.3.4.16). Genes: carB (LG34_06695, A0A2V1JPX9)
  hydrogencarbonate + L-glutamine + 2 ATP + H2O = carbamoyl phosphate + L-glutamate + 2 ADP + phosphate + 2 H(+) [RHEA:18633]
  hydrogencarbonate + NH4(+) + 2 ATP = carbamoyl phosphate + 2 ADP + phosphate + 2 H(+) [RHEA:18029]

Sub-pathway: L-arginine from L-ornithine and carbamoyl phosphate
Step 2 of 3: argininosuccinate synthase (EC 6.3.4.5). Genes: argG (LG34_01640, A0A2V1JVH4)
  L-citrulline + L-aspartate + ATP = 2-(N(omega)-L-arginino)succinate + AMP + diphosphate + H(+) [RHEA:10932]
Step 3 of 3: argininosuccinate lyase (EC 4.3.2.1). Genes: argH (LG34_16680, A0A2V1JS96)
  2-(N(omega)-L-arginino)succinate = fumarate + L-arginine [RHEA:24020]

Not placed at a step:
Other members. Genes: argR (LG34_00160, A0A2V1JX55)

Pathway: L-arginine biosynthesis (amino-acid biosynthesis) in Eubacterium ramulus.
